MapMan bin: Protein homeostasis > ubiquitin-proteasome system > membrane-associated protein degradation > ER-associated protein degradation (ERAD) > substrate processing > ubiquitin-binding adaptor (UFD3)
Species: Aquilegia oxysepala
Database: MapMan bin assignment (PLAZA 5.0)
Identifier: 19.2.4.2.3.2
Parent bin: Protein homeostasis > ubiquitin-proteasome system > membrane-associated protein degradation > ER-associated protein degradation (ERAD) > substrate processing

Genes assigned to this bin (1):
- Aqoxy5G01708
